MapMan bin: Cytoskeleton organisation > plastid movement
Species: Populus trichocarpa
Database: MapMan bin assignment (PLAZA 5.0)
Identifier: 20.5
Parent bin: Cytoskeleton organisation
Child terms with annotated genes: Cytoskeleton organisation > plastid movement > motility factor (CHUP) (1); Cytoskeleton organisation > plastid movement > accessory motility factor (KAC) (1); Cytoskeleton organisation > plastid movement > actin filament-bundling factor (THRUMIN) (2); Cytoskeleton organisation > plastid movement > actin stability factor (PMI1) (2); Cytoskeleton organisation > plastid movement > actin stability co-factor (PMIR) (2); Cytoskeleton organisation > plastid movement > actin filament reorganisation factor (JAC1) (2); Cytoskeleton organisation > plastid movement > WEB1-PMI2 actin filament reorganisation complex (4)

Cytoskeleton organisation > plastid movement > motility factor (CHUP) (1):
LOC7489375

Cytoskeleton organisation > plastid movement > accessory motility factor (KAC) (1):
LOC18101237

Cytoskeleton organisation > plastid movement > actin filament-bundling factor (THRUMIN) (2):
LOC7497858, Potri.001G088900

Cytoskeleton organisation > plastid movement > actin stability factor (PMI1) (2):
- LOC7494720 (protein PLASTID MOVEMENT IMPAIRED 1)
- LOC7474554 (protein PLASTID MOVEMENT IMPAIRED 1)

Cytoskeleton organisation > plastid movement > actin stability co-factor (PMIR) (2):
LOC7470677, LOC7497595

Cytoskeleton organisation > plastid movement > actin filament reorganisation factor (JAC1) (2):
LOC18096313, LOC18105018

Cytoskeleton organisation > plastid movement > WEB1-PMI2 actin filament reorganisation complex (4):
LOC18104897, LOC7477448, LOC18099451, LOC7462889
